One subsystem of EMBL GEMs Clostridium oryzae DSM 28571, a genome-scale metabolic model of Clostridium oryzae DSM 28571: 5 reactions and 5 genes.
The model file names no subsystems; reactions are grouped by the subsystem or pathway that their identifiers have in BiGG, VMH, KEGG or MetaCyc, so a group may be only a fragment of its pathway.

reaction | equation | compartment | EC | gene rule | PMID
DCMP deaminase | DCMP + H+ + H2O ⇌ DUMP + Ammonium | cytosol | 3.5.4.12 | WP_079422671.1 | -
DCTP deaminase | CTP + H+ + H2O → Ammonium + UTP | cytosol | 3.5.4.13 | WP_079422820.1 | -
Pyrimidine-nucleoside phosphorylase (cytosine) | Cytosine + Alpha-D-Ribose 1-phosphate → Cytidine + Phosphate | cytosol | 2.4.2.2 | WP_079425498.1 | -
ITP:cytidine 5'-phosphotransferase | Cytidine + ITP → CMP + H+ + IDP | cytosol | 2.7.1.48 | WP_079425039.1 | -
Uridine kinase (ITP:Uridine) | ITP + Uridine → H+ + IDP + UMP | cytosol | 2.7.1.48 | WP_079425039.1 or WP_079425825.1 | -

Genes: WP_079422671.1, WP_079422820.1, WP_079425039.1, WP_079425498.1, WP_079425825.1

Subsystem: Pyrimidine metabolism